Organism: Pseudobacteroides cellulosolvens ATCC 35603 = DSM 2933. Proteins placed by automatic annotation (unreviewed entries).

Member: enoyl-[acyl-carrier-protein] reductase (NADH) (EC 1.3.1.9); trans-2-enoyl-CoA reductase (NAD(+)) (EC 1.3.1.44). Genes: fabV (Bccel_2806, A0A0L6JPA1)
  a 2,3-saturated acyl-[ACP] + NAD(+) = a (2E)-enoyl-[ACP] + NADH + H(+) [RHEA:10240]
  a 2,3-saturated acyl-CoA + NAD(+) = a (2E)-enoyl-CoA + NADH + H(+) [RHEA:18177]
Member: beta-ketoacyl-[acyl-carrier-protein] synthase III (EC 2.3.1.180); branched-chain beta-ketoacyl-[acyl-carrier-protein] synthase (EC 2.3.1.300). Genes: fabH (Bccel_1301, A0A0L6JJV0)
  malonyl-[ACP] + acetyl-CoA + H(+) = 3-oxobutanoyl-[ACP] + CO2 + CoA [RHEA:12080]
  2-methylpropanoyl-CoA + malonyl-[ACP] + H(+) = 4-methyl-3-oxopentanoyl-[ACP] + CO2 + CoA [RHEA:42268]
  3-methylbutanoyl-CoA + malonyl-[ACP] + H(+) = 5-methyl-3-oxohexanoyl-[ACP] + CO2 + CoA [RHEA:42272]
  (2S)-2-methylbutanoyl-CoA + malonyl-[ACP] + H(+) = (4S)-4-methyl-3-oxohexanoyl-[ACP] + CO2 + CoA [RHEA:42276]
Member: 3-oxoacyl-[acyl-carrier-protein] reductase (EC 1.1.1.100). Genes: Bccel_1299 (A0A0L6JKX9)
  a (3R)-hydroxyacyl-[ACP] + NADP(+) = a 3-oxoacyl-[ACP] + NADPH + H(+) [RHEA:17397]
Member: beta-ketoacyl-[acyl-carrier-protein] synthase I (EC 2.3.1.41); beta-ketoacyl-[acyl-carrier-protein] synthase II (EC 2.3.1.179). Genes: Bccel_1297 (A0A0L6JJW1)
  a fatty acyl-[ACP] + malonyl-[ACP] + H(+) = a 3-oxoacyl-[ACP] + holo-[ACP] + CO2 [RHEA:22836]
  (9Z)-hexadecenoyl-[ACP] + malonyl-[ACP] + H(+) = 3-oxo-(11Z)-octadecenoyl-[ACP] + holo-[ACP] + CO2 [RHEA:55040]
Other members. Genes: acpP (Bccel_1298, A0A0L6JJH9)

Pathway: fatty acid biosynthesis (lipid metabolism) in Pseudobacteroides cellulosolvens ATCC 35603 = DSM 2933.
